FBLN2: predicted functional interactions
Reactome functional interaction network. Organism: Homo sapiens.

FBLN2 has a predicted functional interaction (classifier score) with COL8A1 (0.89), NID1 (0.96).